L-lysine biosynthesis via DAP pathway in Leuconostoc carnosum JB16

Class: Amino-acid biosynthesis. Proteins placed by automatic annotation (unreviewed entries).

Sub-pathway: (S)-tetrahydrodipicolinate from L-aspartate
Step 1 of 4: aspartate kinase (EC 2.7.2.4). Genes: C270_04475 (K0DCY6)
  L-aspartate + ATP = 4-phospho-L-aspartate + ADP [RHEA:23776]
Step 2 of 4: aspartate-semialdehyde dehydrogenase (EC 1.2.1.11). Genes: asd (C270_00395, K0D852)
  L-aspartate 4-semialdehyde + phosphate + NADP(+) = 4-phospho-L-aspartate + NADPH + H(+) [RHEA:24284]
Step 3 of 4: 4-hydroxy-tetrahydrodipicolinate synthase (EC 4.3.3.7). Genes: dapA (C270_02885, K0D9H9)
  L-aspartate 4-semialdehyde + pyruvate = (2S,4S)-4-hydroxy-2,3,4,5-tetrahydrodipicolinate + H2O + H(+) [RHEA:34171]

Sub-pathway: L-lysine from DL-2,6-diaminopimelate
Step 1 of 1: diaminopimelate decarboxylase (EC 4.1.1.20). Genes: lysA (C270_02870, K0DD50)
  meso-2,6-diaminopimelate + H(+) = L-lysine + CO2 [RHEA:15101]

Sub-pathway: LL-2,6-diaminopimelate from (S)-tetrahydrodipicolinate (acetylase route)
Step 1 of 3: tetrahydrodipicolinate N-acetyltransferase (EC 2.3.1.89). Genes: dapH (C270_02875, K0D9I5)
  (S)-2,3,4,5-tetrahydrodipicolinate + acetyl-CoA + H2O = L-2-acetamido-6-oxoheptanedioate + CoA [RHEA:13085]
